Carbohydrate metabolism > sucrose metabolism > degradation > hexokinase
Durio zibethinus, MapMan bin assignment (PLAZA 5.0)

Identifier: 3.1.4.3
Parent bin: Carbohydrate metabolism > sucrose metabolism > degradation

Genes assigned to this bin (11):
Duzib192G0411, Duzib041G0675, Duzib150G0157, Duzib205G1490, Duzib160G0179, Duzib268G1778, Duzib168G1177, Duzib264G0285, Duzib084G0924, Duzib150G0026, Duzib150G1590
